Organism: Arabidopsis thaliana
Source: MapMan bin assignment (MapMan store resource 532)

Cytosolic (1):
PAO1

Peroxisomal (3):
- PAO2 (polyamine oxidase 2)
- PAO3 (polyamine oxidase 3)
- PAO4 (polyamine oxidase 4)

Subgroup 3 (1):
- PAO5 (polyamine oxidase 5)

MapMan bin: Polyamine metabolism > polyamine degradation > FAD-dependent polyamine oxidase activities
Identifier: 8.5.2
Parent bin: Polyamine metabolism > polyamine degradation
Child terms with annotated genes: Polyamine metabolism > polyamine degradation > FAD-dependent polyamine oxidase activities > cytosolic polyamine oxidase (PAO1) (1); Polyamine metabolism > polyamine degradation > FAD-dependent polyamine oxidase activities > peroxisomal polyamine oxidase (PAO2/3/4) (3); Polyamine metabolism > polyamine degradation > FAD-dependent polyamine oxidase activities > polyamine oxidase (PAO5) (1)
